MapMan bin: Photosynthesis > calvin cycle > ribulose-1,5-bisphosphat carboxylase/oxygenase (RuBisCo) activity > RuBisCo assembly > assembly factor (RAF2)
Species: Aegilops tauschii
Database: MapMan bin assignment (PLAZA 5.0)
Identifier: 1.2.1.2.6
Parent bin: Photosynthesis > calvin cycle > ribulose-1,5-bisphosphat carboxylase/oxygenase (RuBisCo) activity > RuBisCo assembly

Genes assigned to this bin (1):
- AET4Gv20857100
